Lysine biosynthesis in Aerococcus Group 1 ACS-120-V-Col10a

Genome GCF_000193205.1 (Bacilli); 7 of 12 orthologous groups present.

- MetL1, Aspartate kinase (COG0527; EC 2.7.2.4): HMPREF9243_RS05785 (WP_013669803.1, 454 aa)
- Asd, Aspartate-semialdehyde dehydrogenase (COG0136; EC 1.2.1.11): HMPREF9243_RS07400 (WP_013669108.1, 347 aa)
- DapA, 4-hydroxy-tetrahydrodipicolinate synthase (COG0329; EC 4.3.3.7): HMPREF9243_RS07700 (WP_231286979.1, 260 aa)
- DapB, 4-hydroxy-tetrahydrodipicolinate reductase (COG0289; EC 1.17.1.8): HMPREF9243_RS06365 (WP_196793351.1, 262 aa)
- AbgB, N-acetyldiaminopimelate deacetylase (COG1473; EC 3.5.1.47): HMPREF9243_RS00090 (WP_013668482.1, 433 aa), HMPREF9243_RS00235 (WP_013669517.1, 403 aa), HMPREF9243_RS03630 (WP_013669845.1, 404 aa), HMPREF9243_RS06970 (WP_013670118.1, 402 aa)
- LysA, Diaminopimelate decarboxylase (COG0019; EC 4.1.1.20): HMPREF9243_RS06025 (WP_013669080.1, 438 aa)
- ARO8, 2-aminoadipate aminotransferase (COG1167; EC 2.6.1.39): HMPREF9243_RS03580 (WP_013669629.1, 445 aa)
Not found in this genome: DapD (COG2171), DapF (COG0253), LysX (COG0189), Lys2b (COG3320), Saccharopine reductase (COG1748)
